Pathway: Amino sugar and nucleotide sugar metabolism - Sinorhizobium sp. CCBAU 05631
KEGG pathway sino00520
Organism: Sinorhizobium sp. CCBAU 05631 (Prokaryotes > Bacteria > Alphaproteobacteria > Sinorhizobium)
Projected from a reference pathway through KEGG orthologs, so not all of it need apply to this organism.
Class: Metabolism > Glycan biosynthesis and metabolism

## UDP-MurNAc biosynthesis, Fru-6P => UDP-MurNAc (module M00995, complete in this genome)
1. D-Fructose 6-phosphate => D-Glucosamine 6-phosphate. L-Glutamine + D-Fructose 6-phosphate <=> L-Glutamate + D-Glucosamine 6-phosphate (R00768, EC 2.6.1.16). Catalysed by glutamine---fructose-6-phosphate transaminase (isomerizing): SS05631_c14650, SS05631_c39650.
2. D-Glucosamine 6-phosphate <=> alpha-D-Glucosamine 1-phosphate. alpha-D-Glucosamine 1-phosphate <=> D-Glucosamine 6-phosphate (R02060, EC 5.4.2.10). Catalysed by phosphoglucosamine mutase: SS05631_c31780.
3. alpha-D-Glucosamine 1-phosphate => N-Acetyl-alpha-D-glucosamine 1-phosphate. Acetyl-CoA + alpha-D-Glucosamine 1-phosphate <=> CoA + N-Acetyl-alpha-D-glucosamine 1-phosphate (R05332, EC 2.3.1.157). Catalysed by bifunctional UDP-N-acetylglucosamine pyrophosphorylase / glucosamine-1-phosphate N-acetyltransferase: SS05631_c14630.
4. N-Acetyl-alpha-D-glucosamine 1-phosphate => UDP-N-acetyl-alpha-D-glucosamine. UTP + N-Acetyl-alpha-D-glucosamine 1-phosphate <=> Diphosphate + UDP-N-acetyl-alpha-D-glucosamine (R00416, EC 2.7.7.23). Catalysed by bifunctional UDP-N-acetylglucosamine pyrophosphorylase / glucosamine-1-phosphate N-acetyltransferase: SS05631_c14630.
5. UDP-N-acetyl-alpha-D-glucosamine => UDP-N-acetyl-3-(1-carboxyvinyl)-D-glucosamine. Phosphoenolpyruvate + UDP-N-acetyl-alpha-D-glucosamine <=> UDP-N-acetyl-3-(1-carboxyvinyl)-D-glucosamine + Orthophosphate (R00660, EC 2.5.1.7). Catalysed by UDP-N-acetylglucosamine 1-carboxyvinyltransferase: SS05631_c02150.
6. UDP-N-acetyl-3-(1-carboxyvinyl)-D-glucosamine => UDP-N-acetylmuramate. UDP-N-acetylmuramate + NAD+ <=> UDP-N-acetyl-3-(1-carboxyvinyl)-D-glucosamine + NADH + H+ (R03191, EC 1.3.1.98). Catalysed by UDP-N-acetylmuramate dehydrogenase: SS05631_c22460. Alternatively: UDP-N-acetylmuramate + NADP+ <=> UDP-N-acetyl-3-(1-carboxyvinyl)-D-glucosamine + NADPH + H+ (R03192, EC 1.3.1.98). Catalysed by UDP-N-acetylmuramate dehydrogenase: SS05631_c22460.

## UDP-Glc biosynthesis, Glc => UDP-Glc (module M00549, complete in this genome)
1. alpha-D-Glucose => alpha-D-Glucose 6-phosphate. ATP + alpha-D-Glucose <=> ADP + alpha-D-Glucose 6-phosphate (R01786, EC 2.7.1.2). Catalysed by glucokinase: SS05631_c39160.
2. alpha-D-Glucose 6-phosphate <=> D-Glucose 1-phosphate. D-Glucose 1-phosphate <=> alpha-D-Glucose 6-phosphate (R00959, EC 5.4.2.2). Catalysed by phosphoglucomutase: SS05631_c33250; phosphomannomutase / phosphoglucomutase: SS05631_b58000, SS05631_c13920.
3. D-Glucose 1-phosphate <=> UDP-glucose. UTP + D-Glucose 1-phosphate <=> Diphosphate + UDP-glucose (R00289, EC 2.7.7.9). Catalysed by UTP--glucose-1-phosphate uridylyltransferase: SS05631_b55420, SS05631_c32730.

## UDP-Xyl/L-Ara biosynthesis, UDP-Glc => UDP-Xyl => UDP-L-Ala (module M00997, complete in this genome)
1. UDP-glucose => UDP-glucuronate. UDP-glucose + H2O + 2 NAD+ <=> UDP-glucuronate + 2 NADH + 2 H+ (R00286, EC 1.1.1.22). Catalysed by UDPglucose 6-dehydrogenase: SS05631_c08160.
2. UDP-glucuronate => UDP-D-xylose. UDP-glucuronate <=> UDP-D-xylose + CO2 (R01384, EC 4.1.1.35). Catalysed by UDP-glucuronate decarboxylase: SS05631_b55980, SS05631_c31210.
3. UDP-D-xylose <=> UDP-L-arabinose. UDP-L-arabinose <=> UDP-D-xylose (R01473, EC 5.1.3.5). Catalysed by UDP-arabinose 4-epimerase: SS05631_b55970.

## GDP-Man biosynthesis, Fru-6P => GDP-Man (module M01000, complete in this genome)
1. D-Fructose 6-phosphate <=> D-Mannose 6-phosphate. D-Mannose 6-phosphate <=> D-Fructose 6-phosphate (R00772, EC 5.3.1.8). Catalysed by mannose-6-phosphate isomerase: SS05631_a42900.
2. D-Mannose 6-phosphate <=> D-Mannose 1-phosphate (R01818, EC 5.4.2.8). Catalysed by phosphomannomutase: SS05631_a45100; phosphomannomutase / phosphoglucomutase: SS05631_b58000, SS05631_c13920.
3. D-Mannose 1-phosphate <=> GDP-mannose. GTP + D-Mannose 1-phosphate <=> Diphosphate + GDP-mannose (R00885, EC 2.7.7.13). Catalysed by mannose-1-phosphate guanylyltransferase: SS05631_a45090.

## UDP-Galf biosynthesis, UDP-Glc => UDP-Galf (module M01004, complete in this genome)
1. UDP-glucose <=> UDP-alpha-D-galactose (R00291, EC 5.1.3.2). Catalysed by UDP-glucose 4-epimerase: SS05631_b55570, SS05631_c01820, SS05631_c13910.
2. UDP-alpha-D-galactose <=> UDP-alpha-D-galactofuranose (R00505, EC 5.4.99.9). Catalysed by UDP-galactopyranose mutase: SS05631_c02800.

## UDP-MurNAc biosynthesis, anhMurNAc => UDP-MurNAc (module M00996, partly present)
1. 1,6-Anhydro-N-acetyl-beta-muramate => N-Acetylmuramic acid 6-phosphate. ATP + 1,6-Anhydro-N-acetyl-beta-muramate + H2O <=> ADP + N-Acetylmuramic acid 6-phosphate (R12755, EC 2.7.1.170). Catalysed by anhydro-N-acetylmuramic acid kinase: SS05631_c16110.
2. N-Acetylmuramic acid 6-phosphate => N-Acetylmuramate. Reaction R11785. No gene is listed for this step.
3. N-Acetylmuramate => N-Acetylmuramic acid alpha-1-phosphate. N-Acetylmuramate + ATP <=> N-Acetylmuramic acid alpha-1-phosphate + ADP (R11024, EC 2.7.1.221). Catalysed by N-acetylmuramate 1-kinase: SS05631_c38080.
4. N-Acetylmuramic acid alpha-1-phosphate => UDP-N-acetylmuramate. N-Acetylmuramic acid alpha-1-phosphate + UTP <=> UDP-N-acetylmuramate + Diphosphate (R11025, EC 2.7.7.99). Catalysed by N-acetyl-alpha-D-muramate 1-phosphate uridylyltransferase: SS05631_c38070.

## Further reactions
  UDP-glucuronate <=> UDP-D-galacturonate (R01385, EC 5.1.3.6). Catalysed by UDP-glucuronate 4-epimerase: SS05631_c08170.
  N-Acetyl-D-glucosamine 6-phosphate => D-Glucosamine 6-phosphate. N-Acetyl-D-glucosamine 6-phosphate + H2O <=> D-Glucosamine 6-phosphate + Acetate (R02059, EC 3.5.1.25). Catalysed by N-acetylglucosamine-6-phosphate deacetylase: SS05631_c39660.
  N-Acetyl-D-glucosamine => N-Acetyl-alpha-D-glucosamine 1-phosphate. N-Acetyl-D-glucosamine + ATP <=> N-Acetyl-alpha-D-glucosamine 1-phosphate + ADP (R08968, EC 2.7.1.162, 2.7.1.-). Catalysed by N-acetylmuramate 1-kinase: SS05631_c38080.
  D-Glucosamine => D-Glucosamine 6-phosphate. ATP + D-Glucosamine <=> ADP + D-Glucosamine 6-phosphate (R01961, EC 2.7.1.8). Catalysed by glucosamine kinase: SS05631_c39630.
  Chitobiose => N-Acetyl-D-glucosamine. Chitobiose + H2O <=> 2 N-Acetyl-D-glucosamine (R00022, EC 3.2.1.52). Catalysed by beta-N-acetylhexosaminidase: SS05631_c13090, SS05631_c35410; hexosaminidase: SS05631_b58500.
  N-Acetylmuramic acid 6-phosphate <=> N-Acetyl-D-glucosamine 6-phosphate. (R)-Lactate + N-Acetyl-D-glucosamine 6-phosphate <=> N-Acetylmuramic acid 6-phosphate + H2O (R08555, EC 4.2.1.126). Catalysed by N-acetylmuramic acid 6-phosphate etherase: SS05631_c39620.
  alpha-D-Glucose 6-phosphate <=> beta-D-Fructose 6-phosphate (R02740, EC 5.3.1.9). Catalysed by glucose-6-phosphate isomerase: SS05631_c01190; glucose-6-phosphate isomerase, archaeal: SS05631_a42720.
  alpha-D-Glucose 6-phosphate <=> D-Fructose 6-phosphate (R13199, EC 5.3.1.9). Catalysed by glucose-6-phosphate isomerase: SS05631_c01190; glucose-6-phosphate isomerase, archaeal: SS05631_a42720.
  D-Glucose 1-phosphate <=> ADP-glucose. ATP + D-Glucose 1-phosphate <=> Diphosphate + ADP-glucose (R00948, EC 2.7.7.27). Catalysed by glucose-1-phosphate adenylyltransferase: SS05631_c33230.
  D-Glucose 1-phosphate <=> CDP-glucose. CTP + D-Glucose 1-phosphate <=> Diphosphate + CDP-glucose (R00956, EC 2.7.7.33). Catalysed by glucose-1-phosphate cytidylyltransferase: SS05631_c25390.
  UDP-glucose => UDP-6-sulfoquinovose. UDP-glucose + Sulfite <=> UDP-6-sulfoquinovose + H2O (R05775, EC 3.13.1.1). Catalysed by UDP-sulfoquinovose synthase: SS05631_c31900.
  1,4-beta-D-Xylan => D-Xylose. D-Xylose + 1,4-beta-D-Xylan <=> 1,4-beta-D-Xylan + H2O (R01433, EC 3.2.1.37). Catalysed by xylan 1,4-beta-xylosidase: SS05631_c19440.
  UDP-L-arabinose <=> UDP-L-arabinofuranose (R09009, EC 5.4.99.9). Catalysed by UDP-galactopyranose mutase: SS05631_c02800.
  Arabinan => L-Arabinose. Arabinan + H2O <=> Arabinan + L-Arabinose (R01762, EC 3.2.1.55). Catalysed by alpha-L-arabinofuranosidase: SS05631_c09320.
  D-Mannose => D-Mannose 6-phosphate. Protein N(pi)-phospho-L-histidine + D-Mannose <=> Protein histidine + D-Mannose 6-phosphate (R02630, EC 2.7.1.191). Catalysed by mannose PTS system EIIA component: SS05631_c38120.
  D-Fructose => D-Fructose 6-phosphate. ATP + D-Fructose <=> ADP + D-Fructose 6-phosphate (R00760, EC 2.7.1.4). Catalysed by fructokinase: SS05631_c01180, SS05631_c33570.

## Compounds on the reference map, across all species
UDP-glucose; D-Glucose; UDP-N-acetyl-alpha-D-glucosamine; UDP-alpha-D-galactose; D-Fructose 6-phosphate; D-Fructose; GDP-mannose; D-Glucose 1-phosphate; N-Acetyl-D-glucosamine; D-Mannose; UDP-glucuronate; D-Xylose; UDP-D-xylose; D-Glucuronate; UDP-N-acetyl-D-galactosamine; D-Arabinose; L-Arabinose; alpha-D-Glucose; D-Mannose 6-phosphate; GDP-L-fucose; D-Glucosamine; D-Galacturonate; D-Glucosamine 6-phosphate; N-Acetyl-D-glucosamine 6-phosphate; GDP-glucose; alpha-D-Galactose 1-phosphate; Chitin; ADP-glucose; CDP-glucose; UDP-D-galacturonate; D-Mannose 1-phosphate; N-Acetyl-D-mannosamine; alpha-D-Glucose 6-phosphate; Pectin; Chitosan; dTDP-glucose; UDP-L-arabinose; GDP-D-mannuronate; alpha-D-Galactose; L-Fucose; UDP-N-acetylmuramate; N-Acetyl-D-galactosamine; UDP-N-acetyl-D-mannosamine; UDP-apiose; Chitobiose; D-Galactosamine; GDP-L-galactose; 1,4-beta-D-Xylan; Arabinan; N-Acetylmuramate; L-Fucose 1-phosphate; UDP-alpha-D-galactofuranose; alpha-D-Xylose 1-phosphate; beta-L-Arabinose 1-phosphate; 1-Phospho-alpha-D-galacturonate; N-Acetyl-D-mannosamine 6-phosphate; N-Acetyl-alpha-D-glucosamine 1-phosphate; UDP-N-acetyl-3-(1-carboxyvinyl)-D-glucosamine; D-Glucuronate 1-phosphate; D-Glucosaminide; alpha-D-Glucosamine 1-phosphate; N-Acetyl-D-galactosamine 6-phosphate; D-Galactosamine 6-phosphate; UDP-6-sulfoquinovose; GDP-L-gulose; alpha-D-Arabinopyranose 1-phosphate; N-Acetylmuramic acid 6-phosphate; GDP-D-arabinopyranose; N-Acetyl-alpha-D-galactosamine 1-phosphate; UDP-L-arabinofuranose; 1,6-Anhydro-N-acetyl-beta-muramate; N-Acetylmuramic acid alpha-1-phosphate; alpha-D-Galactosamine 1-phosphate

## Modules complete in this genome
  UDP-Glc biosynthesis, Glc => UDP-Glc (M00549)
  UDP-GlcNAc biosynthesis, prokaryotes, Fru-6P => UDP-GlcNAc (M00909)
  UDP-MurNAc biosynthesis, Fru-6P => UDP-MurNAc (M00995)
  UDP-Xyl/L-Ara biosynthesis, UDP-Glc => UDP-Xyl => UDP-L-Ala (M00997)
  UDP-GlcA/GalA biosynthesis, UDP-Glc => UDP-GlcA => UDP-GalA (M00999)
  UDP-Galf biosynthesis, UDP-Glc => UDP-Galf (M01004)
  GDP-Man biosynthesis, Fru-6P => GDP-Man (M01000)

## Related pathways
  Glycolysis / Gluconeogenesis; Pentose and glucuronate interconversions; Fructose and mannose metabolism; Galactose metabolism; Ascorbate and aldarate metabolism; Starch and sucrose metabolism; Streptomycin biosynthesis; Polyketide sugar unit biosynthesis; Lipopolysaccharide biosynthesis; Biosynthesis of various nucleotide sugars; Peptidoglycan biosynthesis
